(R)-mevalonate biosynthesis in Aspergillus coremiiformis

Class: Metabolic intermediate biosynthesis. Proteins placed by automatic annotation (unreviewed entries).

Sub-pathway: (R)-mevalonate from acetyl-CoA
Step 3 of 3: hydroxymethylglutaryl-CoA reductase (NADPH) (EC 1.1.1.34). Genes: BDV28DRAFT_139530 (A0A5N6YXY2), BDV28DRAFT_145175 (A0A5N6ZFL5)
  (R)-mevalonate + 2 NADP(+) + CoA = (3S)-3-hydroxy-3-methylglutaryl-CoA + 2 NADPH + 2 H(+) [RHEA:15989]
